A KEGG organism pathway
Organism: Acidithiobacillus caldus ATCC 51756 (Prokaryotes > Bacteria > other Pseudomonadota > Acidithiobacillus)
Derived from the reference map by orthology, which does not show that the pathway is active here.

[Reactions]
- Malonyl-CoA + Acyl-carrier protein => Malonyl-[acyl-carrier protein]. Malonyl-CoA + Acyl-carrier protein <=> CoA + Malonyl-[acyl-carrier protein] (R01626, EC 2.3.1.39). Catalysed by [acyl-carrier-protein] S-malonyltransferase: Acaty_c1000.
- Apo-[acyl-carrier protein] => Acyl-carrier protein. CoA + Apo-[acyl-carrier protein] <=> Adenosine 3',5'-bisphosphate + Acyl-carrier protein (R01625, EC 2.7.8.7). Catalysed by holo-[acyl-carrier protein] synthase: Acaty_c2136.

[Compounds on the reference map, across all species]
Acetyl-CoA; D-Glucose; Malonyl-CoA; Acyl-carrier protein; alpha,alpha-Trehalose; Malonyl-[acyl-carrier protein]; Long-chain acyl-CoA; Apo-[acyl-carrier protein]; Long-chain acyl-[acyl-carrier protein]; Very-long-chain acyl-CoA; Glucose monomycolate; Very-long-chain alpha-carboxyacyl-CoA; Long-chain 3-oxoacyl-[acyl-carrier protein]; Long-chain (3R)-3-hydroxyacyl-[acyl-carrier protein]; Long-chain trans-2-enoyl-[acyl-carrier protein]; Very-long-chain acyl-[acyl-carrier protein]; Very-long-chain 3-oxoacyl-[acyl-carrier protein]; Very-long-chain (3R)-3-hydroxyacyl-[acyl-carrier protein]; Very-long-chain trans-2-enoyl-[acyl-carrier protein]; Ultra-long-chain mono-unsaturated acyl-[acyl-carrier protein]; Ultra-long-chain mono-unsaturated 3-oxo-fatty acyl-[acyl-carrier protein]; Ultra-long-chain mono-unsaturated (3R)-3-hydroxyacyl-[acyl-carrier protein]; Ultra-long-chain mono-unsaturated trans-2-enoyl-[acyl-carrier protein]; Ultra-long-chain di-unsaturated acyl-[acyl-carrier protein]; Ultra-long-chain di-unsaturated 3-oxo-fatty acyl-[acyl-carrier protein]; Ultra-long-chain di-unsaturated (3R)-3-hydroxyacyl-[acyl-carrier protein]; Ultra-long-chain di-unsaturated trans-2-enoyl-[acyl-carrier protein]; Meromycolic acid; Meromycoloyl-[acp Pks13]; Trehalose mycolic-beta-ketoester; Trehalose monomycolate; Trehalose dimycolate; Mycolic acid; mAGP

This pathway is Mycolic acid biosynthesis - Acidithiobacillus caldus ATCC 51756.
KEGG pathway acz00074
Class: Metabolism > Lipid metabolism

Mycolic acids are alpha-alkyl, beta-hydroxy long-chain fatty acids, which are essential components of the cell walls of mycobacteria and related bacteria such as Nocardia and Rhodococcus. The structures of mycolic acids are composed of a meromycolic chain and an alpha-branch. Functional groups and carbon chain lengths vary depending on the genus, species and strain levels of bacteria. Corynebacteria also synthesize mycolic acids, called corynomycolic acids, which are shorter and less modified than mycobacterial mycolic acids. In mycobacteria, the biosynthetic pathway starts with de novo synthesis and elongation of fatty acids by FAS I and FAS II, respectively. FAS II products undergo further elongation, desaturation and modification to produce meromycolic acids, while carboxylation of very-long-chain acyl-CoA further elongated by FAS I yields carboxyacyl-CoA (alpha-branch). Mycolic beta-ketoester formed by condensation of the activated meromycolic chain and the carboxylated acyl chain, upon reduction, leads to the mature mycolate, TMM (trehalose monomycolate). Mycolyltransferase (Ag85) then catalyzes the transfer of a mycolate from TMM to the cell wall arabinogalactan and to other TMMs to form mAGP and TDM (trehalose dimycolate), respectively.

[Related pathways]
- Fatty acid biosynthesis; Starch and sucrose metabolism
